Organism: Paracoccus aminovorans. Proteins placed by automatic annotation (unreviewed entries).

Sub-pathway: FMN from riboflavin (ATP route)
Step 1 of 1: riboflavin kinase (EC 2.7.1.26); FAD synthase (EC 2.7.7.2). Genes: SAMN04488021_10391 (A0A1I2Y7T2)
  riboflavin + ATP = FMN + ADP + H(+) [RHEA:14357]
  FMN + ATP + H(+) = FAD + diphosphate [RHEA:17237]

Pathway: FMN biosynthesis (cofactor biosynthesis) in Paracoccus aminovorans.
